Galactose metabolism - Shewanella psychromarinicola
KEGG pathway spsr00052
Organism: Shewanella psychromarinicola (Prokaryotes > Bacteria > other Gammaproteobacteria > Shewanella)
The steps and any description are KEGG's general ones. This genome's genes are matched to them by orthology.
Class: Metabolism > Carbohydrate metabolism

[Galactose degradation, Leloir pathway, galactose => alpha-D-glucose-1P (module M00632, partly present)]
Step 1: D-Galactose <=> alpha-D-Galactose (R10619, EC 5.1.3.3). Catalysed by aldose 1-epimerase: EGC80_06850.
Step 2: alpha-D-Galactose => alpha-D-Galactose 1-phosphate. ATP + alpha-D-Galactose <=> ADP + alpha-D-Galactose 1-phosphate (R01092, EC 2.7.1.6). Catalysed by galactokinase: galK (EGC80_06855).
Step 3: alpha-D-Galactose 1-phosphate + UDP-glucose <=> UDP-alpha-D-galactose + D-Glucose 1-phosphate. Reaction R00955. No gene is listed for this step.
Step 4: UDP-alpha-D-galactose <=> UDP-glucose. UDP-glucose <=> UDP-alpha-D-galactose (R00291, EC 5.1.3.2). Catalysed by UDP-glucose 4-epimerase: galE (EGC80_19725).

[Further reactions]
* D-Glucose 1-phosphate <=> UDP-glucose. UTP + D-Glucose 1-phosphate <=> Diphosphate + UDP-glucose (R00289, EC 2.7.7.9). Catalysed by UTP--glucose-1-phosphate uridylyltransferase: galU (EGC80_10820), galU (EGC80_19425).
* D-Glucose 1-phosphate <=> alpha-D-Glucose 6-phosphate (R00959, EC 5.4.2.2). Catalysed by phosphoglucomutase: EGC80_16825.
